Pinene, camphor and geraniol degradation - Amycolatopsis rhizosphaerihabitans
KEGG pathway arhi00907
Organism: Amycolatopsis rhizosphaerihabitans (Prokaryotes > Bacteria > Actinomycetota > Amycolatopsis)
Projected from a reference pathway through KEGG orthologs, so not all of it need apply to this organism.
Only part of this genome's gene assignments is listed here.
Class: Metabolism > Metabolism of terpenoids and polyketides

[Reactions]
* 3-Hydroxy-3-(4-methylpent-3-en-1-yl)glutaryl-CoA => 7-Methyl-3-oxo-6-octenoyl-CoA. 3-Hydroxy-3-(4-methylpent-3-en-1-yl)glutaryl-CoA <=> 7-Methyl-3-oxo-6-octenoyl-CoA + Acetate (R08090, EC 4.1.3.4). Catalysed by hydroxymethylglutaryl-CoA lyase: AB5I40_21755.
